PlantSEED subsystem: Pentose phosphate pathway

Organism: Ricinus communis. PlantSEED functional roles with their genes and reactions; genes were assigned by protein similarity to curated Arabidopsis enzymes.

Transketolase (EC 2.2.1.1)
  genes: 30174.m008857, 28507.m000160
  Glyceraldehyde3-phosphate + beta-D-Fructose 6-phosphate <=> D-Xylulose5-phosphate + D-Erythrose4-phosphate
  Glyceraldehyde3-phosphate + Sedoheptulose7-phosphate <=> ribose-5-phosphate + D-Xylulose5-phosphate
Ribose-phosphate pyrophosphokinase (EC 2.7.6.1)
  genes: 27504.m000631, 30182.m000131, 29709.m001223, 30054.m000794, 30054.m000790
  ATP + ribose-5-phosphate <=> AMP + H+ + PRPP
Gluconokinase (EC 2.7.1.12)
  genes: 30073.m002226, 30073.m002225
  ATP + GLCN <=> ADP + H+ + 6-Phospho-D-gluconate
6-phosphogluconate dehydrogenase, decarboxylating (EC 1.1.1.44)
  genes: 29832.m000313, 29841.m002898, 30190.m010775
  NADP + 6-Phospho-D-gluconate <=> NADPH + CO2 + D-Ribulose5-phosphate
  NAD + 6-Phospho-D-gluconate <=> NADH + CO2 + D-Ribulose5-phosphate
Ribulose-phosphate 3-epimerase (EC 5.1.3.1)
  genes: 27960.m000033, 30190.m010953, 30138.m004049
  D-Ribulose5-phosphate <=> D-Xylulose5-phosphate
Transaldolase (EC 2.2.1.2)
  genes: 28200.m000195, 30128.m008566
  Glyceraldehyde3-phosphate + Sedoheptulose7-phosphate <=> D-Erythrose4-phosphate + beta-D-Fructose 6-phosphate
Glucose-6-phosphate 1-dehydrogenase (EC 1.1.1.49)
  genes: 29929.m004613, 28859.m000327, 27688.m000061, 27721.m000026, 30128.m008957
  NADP + beta-D-Glucose 6-phosphate <=> NADPH + H+ + 6-phospho-D-glucono-1-5-lactone
6-phosphogluconolactonase (EC 3.1.1.31), eukaryotic type
  genes: 30213.m000666, 30213.m000667, 30174.m009090
  H2O + 6-phospho-D-glucono-1-5-lactone => H+ + 6-Phospho-D-gluconate
Ribose 5-phosphate isomerase A (EC 5.3.1.6)
  genes: 29932.m000590, 30128.m008607
  ribose-5-phosphate <=> D-Ribulose5-phosphate
Ribokinase (EC 2.7.1.12)
  genes: 30202.m000251
  ATP + beta-D-Ribofuranose <=> ADP + H+ + ribose-5-phosphate

Class: Central Carbon

MetaCyc pathways covered: pentose phosphate pathway (non-oxidative branch); pentose phosphate pathway (oxidative branch) I